Organism: Geothrix oryzae Red222, genome GCF_030295385.1 (Acidobacteriota); 1 of 2 orthologous groups of one pathway present.

- AsnB, Asparagine synthetase B (glutamine-hydrolyzing) (COG0367; EC 6.3.5.4): QUD34_RS07370 (WP_286355958.1, 565 aa), QUD34_RS11135 (WP_286353778.1, 643 aa)
  L-aspartate + L-glutamine + ATP + H2O = L-asparagine + L-glutamate + AMP + diphosphate + H(+)
Not found in this genome: AsnA (COG2502)

Pathway or system: Asparagine biosynthesis.
